Proline biosynthesis in Pseudidiomarina andamanensis W-5T

Genome GCF_009734345.1 (Gammaproteobacteria); 3 of 4 orthologous groups present.

- ProB, Glutamate 5-kinase (COG0263; EC 2.7.2.11): D3795_RS05420 (WP_156266905.1, 370 aa)
- ProA, Gamma-glutamyl phosphate reductase (COG0014; EC 1.2.1.41): D3795_RS05425 (WP_156266907.1, 417 aa)
- ProC, Pyrroline-5-carboxylate reductase (COG0345; EC 1.5.1.2): D3795_RS05370 (WP_156266888.1, 275 aa)
Not found in this genome: OCDMu (COG2423)
